Gemmobacter-aquarius (paromita98/RECONSTRUCTION-OF-GENOME-SCALE-METABOLIC-MODEL): glycerol-3-phosphate to cytochrome bo oxidase electron transfer
Organism: Paragemmobacter aquarius
7 reactions and 1 gene.

- Glycerol-3-phosphate + Menaquinone 7 -> Glycerone-phosphate + mql7 in the cytosol. glycerol-3-phosphate dehydrogenase (menaquinone 7) (EC 1.1.5.3), encoded by NZ_CP028918_1_716013_714517.
- Glycerol-3-phosphate + Ubiquinone-8 -> Glycerone-phosphate + Ubiquinol-8 in the cytosol. sn-glycerol 3-phosphate:ubiquinone-8 oxidoreductase (EC 1.1.5.3), encoded by NZ_CP028918_1_716013_714517.
- Glycerol-3-phosphate + Menaquinone 8 -> Glycerone-phosphate + Menaquinol 8 in the cytosol. glycerol-3-phosphate dehydrogenase (menaquinone-8) (EC 1.1.5.3), encoded by NZ_CP028918_1_716013_714517.
- Glycerol-3-phosphate + 2-Demethylmenaquinone 8 -> Glycerone-phosphate + 2-Demethylmenaquinol 8 in the cytosol. anaerobic glycerol-3-phosphate dehydrogenase (EC 1.1.5.3), encoded by NZ_CP028918_1_716013_714517.
- Glycerol-3-phosphate + methylmenaquinone 7 -> Glycerone-phosphate + methymenaquinol 7 in the cytosol. glycerol-3-phosphate dehydrogenase (methylmenaquinone 7) (EC 1.1.5.3), encoded by NZ_CP028918_1_716013_714517.
- Glycerol-3-phosphate + Q -> Glycerone-phosphate + QH2 in the cytosol. sn-glycerol 3-phosphate:ubiquinone oxidoreductase (EC 1.1.5.3), encoded by NZ_CP028918_1_716013_714517.
- Glycerol-3-phosphate + Chinone -> Glycerone-phosphate + Quinol in the cytosol. sn-glycerol 3-phosphate:quinone oxidoreductase (EC 1.1.5.3), encoded by NZ_CP028918_1_716013_714517.